Pathway: Quorum sensing - Mesoplasma syrphidae
KEGG pathway msyr02024
Organism: Mesoplasma syrphidae (Prokaryotes > Bacteria > Mycoplasmatota > Mesoplasma)
Projected from a reference pathway through KEGG orthologs, so not all of it need apply to this organism.
Only part of this genome's gene assignments is listed here.
Class: Cellular Processes > Cellular community - prokaryotes

Quorum sensing (QS) is a regulatory system that allows bacteria to share information about cell density and adjust gene expression accordingly. All QS bacteria produce and release chemical signal molecules called autoinducers (AIs) that increase in concentration as a function of cell density. The most commonly studied AIs belong to one of the following three categories: acylated homoserine lactones, also referred to as AI-1, used by Gram-negative bacteria; peptide signals, used by Gram-positive bacteria; and AI-2, used by both Gram-negative and Gram-positive bacteria. QS can be divided into at least 4 steps: production of AIs by the bacterial cell; release of AIs, either actively or passively, into the surrounding environment; recognition of AIs by specific receptors; and leading to changes in gene regulation once they exceed a threshold concentration. The processes controlled by QS include virulence, competence, conjugation, antibiotic production, motility, sporulation, and biofilm formation.

Genes:
secA (CXP39_03570): preprotein translocase subunit SecA [K03070; EC 7.4.2.8]
secG (CXP39_03510): preprotein translocase subunit SecG [K03075]
ffh (CXP39_02495): signal recognition particle protein [K03106; EC 3.6.5.4]
CXP39_01095: ABC transporter ATP-binding protein [K15583]
CXP39_02735: ABC transporter ATP-binding protein [K15583]
